# Basal transcription factors - Pyrus x bretschneideri (Chinese white pear)
KEGG pathway pxb03022
Organism: Pyrus x bretschneideri (Chinese white pear) (Eukaryotes > Plants > Eudicots > Rose family)
The steps and any description are KEGG's general ones. This genome's genes are matched to them by orthology.
Class: Genetic Information Processing > Transcription

Genes
* 103954266: transcription initiation factor IIA large subunit-like isoform X1 [K03122]
* 103964701: transcription initiation factor IIA large subunit [K03122]
* 103946495: transcription initiation factor IIB-2 [K03124]
* 103958783: transcription initiation factor IIB-like [K03124]
* 103960808: plant-specific TFIIB-related protein 1 [K03124]
* 103955692: transcription initiation factor IIB-2-like [K03124]
* 103955694: transcription initiation factor IIB-2-like [K03124]
* 103955755: transcription initiation factor IIB-like [K03124]
* 103955757: transcription initiation factor IIB-2-like [K03124]
* 103955776: transcription initiation factor IIB-like [K03124]
* 103955787: transcription initiation factor IIB-like [K03124]
* 103944416: TATA-box-binding protein 1 [K03120]
* 103931445: TATA-box-binding protein-like [K03120]
* 103930165: TATA-box-binding protein 2-like [K03120]
* 103956208: TATA-box-binding protein 1-like [K03120]
* 103957716: transcription initiation factor TFIID subunit 1-like [K03125; EC 2.3.1.48, 2.7.11.1]
* 103957722: transcription initiation factor TFIID subunit 1-like [K03125; EC 2.3.1.48, 2.7.11.1]
* 103938476: transcription initiation factor TFIID subunit 2 isoform X1 [K03128]
* 103954044: transcription initiation factor TFIID subunit 7-like [K03132]
* 103964509: transcription initiation factor TFIID subunit 7-like [K03132]
* 103945229: transcription initiation factor TFIID subunit 8-like [K14649]
* 103941948: transcription initiation factor TFIID subunit 8-like [K14649]
* 103948086: transcription initiation factor TFIID subunit 8-like [K14649]
* 103927462: transcription initiation factor TFIID subunit 8-like [K14649]
* 103965482: transcription initiation factor TFIID subunit 8-like [K14649]
* 103955715: transcription initiation factor TFIID subunit 8-like [K14649]
* 103955734: transcription initiation factor TFIID subunit 8-like [K14649]
* 103967425: uncharacterized protein LOC103967425 [K14649]
* 103953133: transcription initiation factor TFIID subunit 10-like isoform X5 [K03134]
* 103949675: transcription initiation factor TFIID subunit 10 [K03134]
* 103953704: LOW QUALITY PROTEIN: transcription initiation factor TFIID subunit 5 [K03130]
* 103961745: transcription initiation factor TFIID subunit 4b isoform X1 [K03129]
* 103931992: transcription initiation factor TFIID subunit 12b-like [K03126]
* 103961517: transcription initiation factor TFIID subunit 12b-like [K03126]
* 103956400: transcription initiation factor TFIID subunit 12 isoform X1 [K03126]
* 103963633: transcription initiation factor TFIID subunit 12-like isoform X1 [K03126]
* 103951428: transcription initiation factor TFIID subunit 6-like [K03131]
* 103955030: transcription initiation factor TFIID subunit 6-like isoform X1 [K03131]
* 103964275: transcription initiation factor TFIID subunit 9 [K03133]
* 103958079: transcription initiation factor TFIID subunit 11 [K03135]
* 103929905: general transcription factor IIE subunit 1-like [K03136]
* 103938461: general transcription factor IIE subunit 1-like [K03136]
* 103964565: transcription initiation factor IIE subunit beta-like [K03137]
* 103958493: transcription initiation factor IIE subunit beta-like [K03137]
* 103942773: transcription initiation factor IIF subunit alpha-like [K03138]
* 103948257: transcription initiation factor IIF subunit alpha-like [K03138]
* 103945601: transcription initiation factor IIF subunit alpha [K03138]
* 103926636: general transcription factor IIF subunit 2-like [K03139; EC 5.6.2.-]
* 103942923: transcription initiation factor IIF subunit beta-like [K03139; EC 5.6.2.-]
* 103928326: transcription initiation factor IIF subunit beta [K03139; EC 5.6.2.-]
* 103946393: probable RNA polymerase II transcription factor B subunit 1-3 isoform X1 [K03141]
* 103933400: probable RNA polymerase II transcription factor B subunit 1-1 isoform X1 [K03141]
* 103930639: general transcription factor IIH subunit 2 isoform X1 [K03142]
* 103953166: RNA polymerase II transcription factor B subunit 4 [K03143]
* 103930366: RNA polymerase II transcription factor B subunit 2 isoform X2 [K03144]
* 103963877: DNA repair helicase XPB1 [K10843; EC 5.6.2.4]
* 103963881: DNA repair helicase XPB1 [K10843; EC 5.6.2.4]
* 103947658: LOW QUALITY PROTEIN: DNA repair helicase XPD [K10844; EC 5.6.2.3]
* 103940953: RNA polymerase II transcription factor B subunit 5 [K10845]
* 103932492: RNA polymerase II transcription factor B subunit 5 [K10845]
* 103932455: RNA polymerase II transcription factor B subunit 5 [K10845]
* 103960795: RNA polymerase II transcription factor B subunit 5-like [K10845]
* 103939311: cyclin-dependent kinase D-3 [K02202; EC 2.7.11.22, 2.7.11.23]
* 103950608: cyclin-dependent kinase D-3-like [K02202; EC 2.7.11.22, 2.7.11.23]
* 103949037: uncharacterized protein LOC103949037 [K10842]
* 103965368: cyclin-H1-1 [K06634]
